# Cysteine and methionine metabolism - Zootoca vivipara (common lizard)
KEGG pathway zvi00270
Organism: Zootoca vivipara (common lizard) (Eukaryotes > Animals > Reptiles > Squamata)
Projected from a reference pathway through KEGG orthologs, so not all of it need apply to this organism.
Class: Metabolism > Amino acid metabolism

## Methionine salvage pathway (module M00034, complete in this genome)
(1) L-Methionine => S-Adenosyl-L-methionine. Orthophosphate + Diphosphate + S-Adenosyl-L-methionine <=> ATP + L-Methionine + H2O (R00177, EC 2.5.1.6). Catalysed by S-adenosylmethionine synthetase: 118075409, 118079477, MAT2B (118080023), 118087414, MAT1A (118096159).
(2) S-Adenosyl-L-methionine => S-Adenosylmethioninamine. S-Adenosyl-L-methionine + H+ <=> S-Adenosylmethioninamine + CO2 (R00178, EC 4.1.1.50). Catalysed by S-adenosylmethionine decarboxylase: AMD1 (118082121).
(3) S-Adenosylmethioninamine => 5'-Methylthioadenosine. S-Adenosylmethioninamine + Putrescine <=> 5'-Methylthioadenosine + Spermidine (R01920, EC 2.5.1.16). Catalysed by spermidine synthase: SRM (118087847).
(4) 5'-Methylthioadenosine => 5-Methylthio-D-ribose. Reaction R01401. No gene is listed for this step.
(5) 5-Methylthio-D-ribose => S-Methyl-5-thio-D-ribose 1-phosphate. Reaction R04143. No gene is listed for this step.
Alternative to steps 4-5: 5'-Methylthioadenosine => S-Methyl-5-thio-D-ribose 1-phosphate. 5'-Methylthioadenosine + Orthophosphate <=> Adenine + S-Methyl-5-thio-D-ribose 1-phosphate (R01402, EC 2.4.2.28). Catalysed by 5'-methylthioadenosine phosphorylase: MTAP (118097961); purine-nucleoside/S-methyl-5'-thioadenosine phosphorylase / adenosine deaminase: LACC1 (118078262).
(6) S-Methyl-5-thio-D-ribose 1-phosphate <=> S-Methyl-5-thio-D-ribulose 1-phosphate (R04420, EC 5.3.1.23). Catalysed by methylthioribose-1-phosphate isomerase: MRI1 (118094062).
(7) S-Methyl-5-thio-D-ribulose 1-phosphate => 2,3-Diketo-5-methylthiopentyl-1-phosphate. S-Methyl-5-thio-D-ribulose 1-phosphate <=> 2,3-Diketo-5-methylthiopentyl-1-phosphate + H2O (R07392, EC 4.2.1.109). Catalysed by methylthioribulose-1-phosphate dehydratase: APIP (118085614).
(8) 2,3-Diketo-5-methylthiopentyl-1-phosphate => 2-Hydroxy-3-keto-5-methylthiopentenyl-1-phosphate. Reaction R07393. No gene is listed for this step.
(9) 2-Hydroxy-3-keto-5-methylthiopentenyl-1-phosphate => 1,2-Dihydroxy-5-(methylthio)pent-1-en-3-one. Reaction R07394. No gene is listed for this step.
Alternative to steps 8-9: 2,3-Diketo-5-methylthiopentyl-1-phosphate => 1,2-Dihydroxy-5-(methylthio)pent-1-en-3-one. 2,3-Diketo-5-methylthiopentyl-1-phosphate + H2O <=> 1,2-Dihydroxy-5-(methylthio)pent-1-en-3-one + Orthophosphate (R07395, EC 3.1.3.77). Catalysed by enolase-phosphatase E1: ENOPH1 (118083402).
(10) 1,2-Dihydroxy-5-(methylthio)pent-1-en-3-one => 4-Methylthio-2-oxobutanoic acid. 1,2-Dihydroxy-5-(methylthio)pent-1-en-3-one + Oxygen <=> 4-Methylthio-2-oxobutanoic acid + Formate (R07364, EC 1.13.11.54). Catalysed by 1,2-dihydroxy-3-keto-5-methylthiopentene dioxygenase: ADI1 (118082420).
(11) 4-Methylthio-2-oxobutanoic acid => L-Methionine. 4-Methylthio-2-oxobutanoic acid + L-Glutamate <=> L-Methionine + 2-Oxoglutarate (R07396, EC 2.6.1.5). Catalysed by tyrosine aminotransferase: TAT (118087626).

## Methionine degradation (module M00035, complete in this genome)
(1) L-Methionine => S-Adenosyl-L-methionine. Reaction R00177 (118075409, 118079477, MAT2B, 118087414, MAT1A), as in step 1 of module M00034.
(2) S-Adenosyl-L-methionine => S-Adenosyl-L-homocysteine. S-Adenosyl-L-methionine + DNA cytosine <=> S-Adenosyl-L-homocysteine + 5-Methylcytosine in DNA (R04858, EC 2.1.1.37). Catalysed by DNA (cytosine-5)-methyltransferase 1: DNMT1 (118075491); DNA (cytosine-5)-methyltransferase 3: DNMT3A (118082909), DNMT3B (118088825).
(3) S-Adenosyl-L-homocysteine => L-Homocysteine. S-Adenosyl-L-homocysteine + H2O <=> Adenosine + L-Homocysteine (R00192, EC 3.13.2.1). Catalysed by adenosylhomocysteinase: AHCYL1 (118088538), AHCY (118088779), AHCYL2 (118091094).
(4) L-Serine + L-Homocysteine => L-Cystathionine. L-Serine + L-Homocysteine <=> L-Cystathionine + H2O (R01290, EC 4.2.1.22). Catalysed by cystathionine beta-synthase: LOC118085214 (118085214), LOC118085215 (118085215).

## Further reactions
L-Cystathionine => L-Homocysteine. L-Cystathionine + H2O <=> L-Homocysteine + Ammonia + Pyruvate (R01286, EC 4.4.1.13). Catalysed by kynurenine---oxoglutarate transaminase / cysteine-S-conjugate beta-lyase / glutamine---phenylpyruvate transaminase: KYAT1 (118084194), KYAT3 (118088964).
L-Homocysteine => L-Methionine. 5-Methyltetrahydrofolate + L-Homocysteine <=> Tetrahydrofolate + L-Methionine (R00946, EC 2.1.1.13). Catalysed by 5-methyltetrahydrofolate--homocysteine methyltransferase: MTR (118081854).
L-Cystathionine <=> L-Cysteine. L-Cystathionine + H2O <=> L-Cysteine + Ammonia + 2-Oxobutanoate (R01001, EC 4.4.1.1). Catalysed by cystathionine gamma-lyase: CTH (118089444).
4-Methylthio-2-oxobutanoic acid => L-Methionine. L-Methionine + H2O + Oxygen <=> 4-Methylthio-2-oxobutanoic acid + Ammonia + Hydrogen peroxide (R00648, EC 1.4.3.2). Catalysed by L-amino-acid oxidase: 118080102, 118080932, 118080933.
S-Adenosyl-L-methionine => S-Adenosyl-L-homocysteine. S-Adenosyl-L-methionine + Glycine <=> S-Adenosyl-L-homocysteine + Sarcosine (R00367, EC 2.1.1.20). Catalysed by glycine N-methyltransferase: GNMT (118083074).
S-Adenosylmethioninamine => 5'-Methylthioadenosine. S-Adenosylmethioninamine + Spermidine <=> 5'-Methylthioadenosine + Spermine (R02869, EC 2.5.1.22). Catalysed by spermine synthase: SMS (118085468).
1,2-Dihydroxy-5-(methylthio)pent-1-en-3-one => 3-(Methylthio)propanoate. 1,2-Dihydroxy-5-(methylthio)pent-1-en-3-one + Oxygen <=> 3-(Methylthio)propanoate + Formate + CO (R07363, EC 1.13.11.53). Catalysed by 1,2-dihydroxy-3-keto-5-methylthiopentene dioxygenase: ADI1.
L-Homocysteine => L-Methionine. Betaine + L-Homocysteine <=> N,N-Dimethylglycine + L-Methionine (R02821, EC 2.1.1.5). Catalysed by betaine-homocysteine S-methyltransferase: BHMT (118076698).
2-Oxobutanoate <=> (S)-2-Aminobutanoate. (S)-2-Aminobutanoate + 2-Oxoglutarate <=> 2-Oxobutanoate + L-Glutamate (R10991, EC 2.6.1.42). Catalysed by branched-chain amino acid aminotransferase: BCAT1 (118091362), BCAT2 (118094359).
(S)-2-Aminobutanoate => gamma-L-Glutamyl-L-2-aminobutyrate. ATP + L-Glutamate + (S)-2-Aminobutanoate <=> ADP + Orthophosphate + gamma-L-Glutamyl-L-2-aminobutyrate (R10993, EC 6.3.2.2). Catalysed by glutamate---cysteine ligase catalytic subunit: GCLC (118082364), 118085721; glutamate---cysteine ligase regulatory subunit: GCLM (118088699).
gamma-L-Glutamyl-L-2-aminobutyrate => Ophthalmate. ATP + gamma-L-Glutamyl-L-2-aminobutyrate + Glycine <=> ADP + Orthophosphate + Ophthalmate (R10994, EC 6.3.2.3). Catalysed by glutathione synthase: GSS (118088138).
2-Oxobutanoate <=> (S)-2-Aminobutanoate. L-Alanine + 2-Oxobutanoate <=> Pyruvate + (S)-2-Aminobutanoate (R10992, EC 2.6.1.44). Catalysed by alanine-glyoxylate transaminase / (R)-3-amino-2-methylpropionate-pyruvate transaminase: AGXT2 (118077134).
L-Cysteine <=> Pyruvate. L-Cysteine + H2O <=> Hydrogen sulfide + Pyruvate + Ammonia (R00782, EC 4.4.1.1, 4.4.1.13). Catalysed by kynurenine---oxoglutarate transaminase / cysteine-S-conjugate beta-lyase / glutamine---phenylpyruvate transaminase: KYAT1, KYAT3; cystathionine gamma-lyase: CTH.
L-Cysteine => 3-Sulfino-L-alanine. L-Cysteine + Oxygen <=> 3-Sulfino-L-alanine (R00893, EC 1.13.11.20). Catalysed by cysteine dioxygenase: CDO1 (118076855).
3-Sulfino-L-alanine => 3-Sulfinylpyruvate. 3-Sulfino-L-alanine + 2-Oxoglutarate <=> 3-Sulfinylpyruvate + L-Glutamate (R02619, EC 2.6.1.1). Catalysed by aspartate aminotransferase, cytoplasmic: GOT1 (118093813), GOT1L1 (118097315); aspartate aminotransferase, mitochondrial: GOT2 (118087391).
L-Cysteine <=> Mercaptopyruvate. L-Cysteine + 2-Oxoglutarate <=> Mercaptopyruvate + L-Glutamate (R00895, EC 2.6.1.3). Catalysed by cysteine transaminase: CISD1 (118096558).
Mercaptopyruvate => 3-Mercaptolactate. 3-Mercaptolactate + NAD+ <=> Mercaptopyruvate + NADH + H+ (R03104, EC 1.1.1.27). Catalysed by L-lactate dehydrogenase: 118087716, LDHB (118091134).
Mercaptopyruvate => Pyruvate. Mercaptopyruvate + Thioredoxin <=> Hydrogen sulfide + Pyruvate + Thioredoxin disulfide (R03105, EC 2.8.1.2). Catalysed by thiosulfate/3-mercaptopyruvate sulfurtransferase: MPST (118091284), TST (118091285).
L-Cysteine <=> Mercaptopyruvate. L-Cysteine + 2-Oxoglutarate <=> Mercaptopyruvate + Glutamate (R00896, EC 2.6.1.1). Catalysed by aspartate aminotransferase, cytoplasmic: GOT1, GOT1L1; aspartate aminotransferase, mitochondrial: GOT2.
L-Cysteate <=> 3-Sulfopyruvate. L-Cysteate + 2-Oxoglutarate <=> 3-Sulfopyruvate + L-Glutamate (R02433, EC 2.6.1.1). Catalysed by aspartate aminotransferase, cytoplasmic: GOT1, GOT1L1; aspartate aminotransferase, mitochondrial: GOT2.
L-Cystine => Thiocysteine. L-Cystine + H2O <=> Pyruvate + Ammonia + Thiocysteine (R02408, EC 4.4.1.1, 4.4.1.13). Catalysed by kynurenine---oxoglutarate transaminase / cysteine-S-conjugate beta-lyase / glutamine---phenylpyruvate transaminase: KYAT1, KYAT3; cystathionine gamma-lyase: CTH.
L-Serine => Dehydroalanine. L-Serine <=> Dehydroalanine + H2O (R00590, EC 4.3.1.17). Catalysed by L-serine/L-threonine ammonia-lyase: 118075967, 118076200, 118076381.
O-Phospho-L-serine <=> 3-Phosphonooxypyruvate. O-Phospho-L-serine + 2-Oxoglutarate <=> 3-Phosphonooxypyruvate + L-Glutamate (R04173, EC 2.6.1.52). Catalysed by phosphoserine aminotransferase: PSAT1 (118076825).
3-Phosphonooxypyruvate <=> 3-Phospho-D-glycerate. 3-Phospho-D-glycerate + NAD+ <=> 3-Phosphonooxypyruvate + NADH + H+ (R01513, EC 1.1.1.95). Catalysed by D-3-phosphoglycerate dehydrogenase / 2-oxoglutarate reductase: PHGDH (118078292).
(2R)-3-Sulfolactate <=> 3-Sulfopyruvate. (2R)-3-Sulfolactate + NAD+ <=> 3-Sulfopyruvate + NADH + H+ (R07136, EC 1.1.1.37). Catalysed by malate dehydrogenase: MDH1 (118082656); malate dehydrogenase: MDH2 (118097150).

## Modules complete in this genome
Methionine degradation (M00035)
Methionine salvage pathway (M00034)
Cysteine biosynthesis, homocysteine + serine => cysteine (M00338)
